Organism: Trifolium medium. Proteins placed by automatic annotation (unreviewed entries).

Sub-pathway: dUMP from dCTP (dUTP route)
Step 2 of 2: dUTP diphosphatase (EC 3.6.1.23). Genes: A0A392PLS0, A0A392QPF5
  dUTP + H2O = dUMP + diphosphate + H(+) [RHEA:10248]

Pathway: dUMP biosynthesis (pyrimidine metabolism) in Trifolium medium.
